Pantothenate and CoA biosynthesis - Microbacterium rhizosphaerae
KEGG pathway mrg00770
Organism: Microbacterium rhizosphaerae (Prokaryotes > Bacteria > Actinomycetota > Microbacterium)
Derived from the reference map by orthology, which does not show that the pathway is active here.
Class: Metabolism > Metabolism of cofactors and vitamins

Coenzyme A biosynthesis, pantothenate => CoA (module M00120, complete in this genome):
1. Pantothenate => D-4'-Phosphopantothenate. ATP + Pantothenate <=> ADP + D-4'-Phosphopantothenate (R03018, EC 2.7.1.33). Catalysed by type I pantothenate kinase: coaA (SM116_04610).
2. D-4'-Phosphopantothenate => (R)-4'-Phosphopantothenoyl-L-cysteine. CTP + D-4'-Phosphopantothenate + L-Cysteine <=> CMP + Diphosphate + (R)-4'-Phosphopantothenoyl-L-cysteine (R04231, EC 6.3.2.5). Catalysed by phosphopantothenoylcysteine decarboxylase / phosphopantothenate---cysteine ligase: coaBC (SM116_17480).
3. (R)-4'-Phosphopantothenoyl-L-cysteine => Pantetheine 4'-phosphate. (R)-4'-Phosphopantothenoyl-L-cysteine <=> Pantetheine 4'-phosphate + CO2 (R03269, EC 4.1.1.36). Catalysed by phosphopantothenoylcysteine decarboxylase / phosphopantothenate---cysteine ligase: coaBC.
4. Pantetheine 4'-phosphate <=> Dephospho-CoA. ATP + Pantetheine 4'-phosphate <=> Diphosphate + Dephospho-CoA (R03035, EC 2.7.7.3). Catalysed by pantetheine-phosphate adenylyltransferase: coaD (SM116_10665).
5. Dephospho-CoA => CoA. ATP + Dephospho-CoA <=> ADP + CoA (R00130, EC 2.7.1.24). Catalysed by dephospho-CoA kinase: coaE (SM116_10300).

Pantothenate biosynthesis, valine/L-aspartate => pantothenate (module M00119, partly present):
1. L-Valine <=> 3-Methyl-2-oxobutanoic acid. L-Valine + 2-Oxoglutarate <=> 3-Methyl-2-oxobutanoic acid + L-Glutamate (R01214, EC 2.6.1.42). Catalysed by branched-chain amino acid aminotransferase: SM116_11135.
2. 3-Methyl-2-oxobutanoic acid => 2-Dehydropantoate. 5,10-Methylenetetrahydrofolate + 3-Methyl-2-oxobutanoic acid + H2O <=> Tetrahydrofolate + 2-Dehydropantoate (R01226, EC 2.1.2.11). Catalysed by 3-methyl-2-oxobutanoate hydroxymethyltransferase: panB (SM116_11270).
3. 2-Dehydropantoate <=> (R)-Pantoate. Reaction R02472. No gene is listed for this step.
4. New starting compound: L-Aspartate => beta-Alanine. L-Aspartate <=> beta-Alanine + CO2 (R00489, EC 4.1.1.11). Catalysed by aspartate 1-decarboxylase: panD (SM116_16285).
5. (R)-Pantoate + beta-Alanine => Pantothenate. ATP + (R)-Pantoate + beta-Alanine <=> AMP + Diphosphate + Pantothenate (R02473, EC 6.3.2.1). Catalysed by pantoate--beta-alanine ligase: SM116_00345, panC (SM116_11280).

Further reactions:
3-Aminopropanal => beta-Alanine. 3-Aminopropanal + NAD+ + H2O <=> beta-Alanine + NADH + H+ (R00904, EC 1.2.1.3). Catalysed by aldehyde dehydrogenase (NAD+): SM116_02100, SM116_13545.
CoA + Apo-[acyl-carrier protein] => Acyl-carrier protein + Adenosine 3',5'-bisphosphate. CoA + Apo-[acyl-carrier protein] <=> Adenosine 3',5'-bisphosphate + Acyl-carrier protein (R01625, EC 2.7.8.7, 2.7.8.-). Catalysed by holo-[acyl-carrier protein] synthase: SM116_04620; 4'-phosphopantetheinyl transferase: SM116_13950.
Pyruvate => (S)-2-Acetolactate. (S)-2-Acetolactate + CO2 <=> 2 Pyruvate (R00226, EC 2.2.1.6). Catalysed by acetolactate synthase I/II/III large subunit: SM116_03375, SM116_05280, SM116_11210; acetolactate synthase I/III small subunit: ilvN (SM116_11205).
(S)-2-Acetolactate => (R)-2,3-Dihydroxy-3-methylbutanoate. (R)-2,3-Dihydroxy-3-methylbutanoate + NADP+ <=> (S)-2-Acetolactate + NADPH + H+ (R04439, EC 1.1.1.86). Catalysed by ketol-acid reductoisomerase: ilvC (SM116_11200).
(R)-2,3-Dihydroxy-3-methylbutanoate => 3-Methyl-2-oxobutanoic acid. (R)-2,3-Dihydroxy-3-methylbutanoate <=> 3-Methyl-2-oxobutanoic acid + H2O (R04441, EC 4.2.1.9). Catalysed by dihydroxy-acid dehydratase: ilvD (SM116_11215).
5,6-Dihydrouracil => 3-Ureidopropionate. 5,6-Dihydrouracil + H2O <=> 3-Ureidopropionate (R02269, EC 3.5.2.2). Catalysed by dihydropyrimidinase: hydA (SM116_04210).
3-Ureidopropionate => beta-Alanine. 3-Ureidopropionate + H2O <=> beta-Alanine + CO2 + Ammonia (R00905, EC 3.5.1.6). Catalysed by beta-ureidopropionase: SM116_04215; beta-ureidopropionase / N-carbamoyl-L-amino-acid hydrolase: SM116_12940.
Pantetheine => Pantetheine 4'-phosphate. ATP + Pantetheine <=> ADP + Pantetheine 4'-phosphate (R02971, EC 2.7.1.33). Catalysed by type I pantothenate kinase: coaA.
N-((R)-Pantothenoyl)-L-cysteine => (R)-4'-Phosphopantothenoyl-L-cysteine. ATP + N-((R)-Pantothenoyl)-L-cysteine <=> ADP + (R)-4'-Phosphopantothenoyl-L-cysteine (R04391, EC 2.7.1.33). Catalysed by type I pantothenate kinase: coaA.

Modules complete in this genome:
Valine/isoleucine biosynthesis, pyruvate => valine / 2-oxobutanoate => isoleucine (M00019)
Coenzyme A biosynthesis, pantothenate => CoA (M00120)
